One subsystem of EMBL GEMs Alkalitalea saponilacus SC BZ SP2, a genome-scale metabolic model of Alkalitalea saponilacus SC BZ SP2: 6 reactions and 3 genes.
The model file names no subsystems; reactions are grouped by the subsystem or pathway that their identifiers have in BiGG, VMH, KEGG or MetaCyc, so a group may be only a fragment of its pathway.

1. Alpha-glucuronidase, de-branching xylan
   H2O + Xylan (4 backbone units, 1 glcur side chain) ⇌ D-Glucuronate + Xylotetraose  (cytosol)
   Genes: WP_079558762.1

2. Exo-xylosidase
   3 H2O + Xylotetraose ⇌ 4 D-Xylose  (cytosol)
   Genes: WP_079557393.1

3. Exo-xylosidase
   2 H2O + Xylotriose ⇌ 3 D-Xylose  (cytosol)
   Genes: WP_079557393.1

4. Exo-xylosidase
   H2O + Xylobiose ⇌ 2 D-Xylose  (cytosol)
   Genes: WP_079557393.1

5. Xylanase (endo-acting) (extracellular)
   H2O + Xylan (12 backbone units, 3 glcur side chain) → Xylan (4 backbone units, 1 glcur side chain) + Xylan (8 backbone units, 2 glcur side chain)  (extracellular space)
   Genes: WP_079557848.1

6. Xylanase (endo-acting) (extracellular)
   H2O + Xylan (8 backbone units, 2 glcur side chain) → 2 Xylan (4 backbone units, 1 glcur side chain)  (extracellular space)
   Genes: WP_079557848.1

Genes: WP_079558762.1, WP_079557848.1, WP_079557393.1

Subsystem: Xylan Metabolism